Pathway: Atrazine degradation - Streptomyces camelliae
KEGG pathway scaj00791
Organism: Streptomyces camelliae (Prokaryotes > Bacteria > Actinomycetota > Streptomyces)
Genes are placed on KEGG's reference pathway by orthology. The organism may not use every step.
Class: Metabolism > Xenobiotics biodegradation and metabolism

## Reactions
Urea => CO2. Urea + H2O <=> CO2 + 2 Ammonia (R00131, EC 3.5.1.5). Catalysed by urease subunit alpha: O1G22_12955, O1G22_35665; urease subunit beta: O1G22_35660; urease subunit gamma: O1G22_35655, O1G22_39445; urease subunit gamma/beta: ureA (O1G22_12960).
Urea => Urea-1-carboxylate. ATP + Urea + HCO3- <=> ADP + Orthophosphate + Urea-1-carboxylate (R00774, EC 6.3.4.6). Catalysed by urea/guanidine carboxylase: uca (O1G22_00515).
Urea-1-carboxylate => CO2. Urea-1-carboxylate + H2O <=> 2 CO2 + 2 Ammonia (R00005, EC 3.5.1.54). Catalysed by allophanate hydrolase: O1G22_00520.
Urea => HCO3-. Urea + 2 H2O <=> HCO3- + 2 Ammonia (R13420, EC 3.5.1.5). Catalysed by urease subunit alpha: O1G22_12955, O1G22_35665; urease subunit beta: O1G22_35660; urease subunit gamma: O1G22_35655, O1G22_39445; urease subunit gamma/beta: ureA.
ATP + Guanidine + HCO3- <=> ADP + Orthophosphate + Carboxyguanidine (R13626, EC 6.3.4.26). Catalysed by urea/guanidine carboxylase: uca.
Carboxyguanidine + H2O <=> Urea-1-carboxylate + Ammonia (R13628, EC 3.5.1.140). Catalysed by carboxyguanidine deiminase: O1G22_00505; carboxyguanidine deiminase: O1G22_00510.
